Glutamate metabolism in Niabella soli DSM 19437 JS13 8 DSM 19437
Subsystem of EMBL GEMs Niabella soli DSM 19437 JS13 8 DSM 19437, a genome-scale metabolic model of Niabella soli DSM 19437 JS13 8 DSM 19437. It holds 5 reactions and 6 genes.
The model file names no subsystems; reactions are grouped by the subsystem or pathway that their identifiers have in BiGG, VMH, KEGG or MetaCyc, so a group may be only a fragment of its pathway.

reaction | equation | compartment | EC | gene rule | PMID
Glutamine synthetase | ATP + L-Glutamate + Ammonium => ADP + L-Glutamine + H+ + Phosphate | cytosol | 6.3.1.2 | WP_008582375.1 | -
Glutaminase | L-Glutamine + H2O => L-Glutamate + Ammonium | cytosol | 6.3.5.5 | WP_008584625.1 | -
Glutamate dehydrogenase  NAD | L-Glutamate + H2O + NAD+ => 2-Oxoglutarate + H+ + NADH + Ammonium | cytosol | 1.4.1.4 | WP_008584817.1 | -
Glutamate dehydrogenase (NADP) | L-Glutamate + H2O + NADP+ <=> 2-Oxoglutarate + H+ + NADPH + Ammonium | cytosol | 1.4.1.4 | WP_008585547.1 | -
Glutamate synthase (NADPH) | 2-Oxoglutarate + L-Glutamine + H+ + NADPH => 2 L-Glutamate + NADP+ | cytosol | 1.4.1.13 | WP_008588156.1 and WP_008588158.1 | -